L-lysine biosynthesis via DAP pathway in Candidatus Ornithobacterium hominis

Class: Amino-acid biosynthesis. Proteins placed by automatic annotation (unreviewed entries).

Sub-pathway: (S)-tetrahydrodipicolinate from L-aspartate
Step 1 of 4: aspartate kinase (EC 2.7.2.4). Genes: lysC (SAMEA104719789_00374, A0A383TVL3)
  L-aspartate + ATP = 4-phospho-L-aspartate + ADP [RHEA:23776]
Step 1 of 4: aspartate kinase (EC 2.7.2.4); homoserine dehydrogenase (EC 1.1.1.3). Genes: thrA (SAMEA104719789_01121, A0A383U0A1)
  L-aspartate + ATP = 4-phospho-L-aspartate + ADP [RHEA:23776]
  L-homoserine + NAD(+) = L-aspartate 4-semialdehyde + NADH + H(+) [RHEA:15757]
  L-homoserine + NADP(+) = L-aspartate 4-semialdehyde + NADPH + H(+) [RHEA:15761]
Step 2 of 4: aspartate-semialdehyde dehydrogenase (EC 1.2.1.11). Genes: asd (SAMEA104719789_00902, A0A383TYM8)
  L-aspartate 4-semialdehyde + phosphate + NADP(+) = 4-phospho-L-aspartate + NADPH + H(+) [RHEA:24284]
Step 3 of 4: 4-hydroxy-tetrahydrodipicolinate synthase (EC 4.3.3.7). Genes: dapA (SAMEA104719789_00679, A0A383TWB1)
  L-aspartate 4-semialdehyde + pyruvate = (2S,4S)-4-hydroxy-2,3,4,5-tetrahydrodipicolinate + H2O + H(+) [RHEA:34171]

Sub-pathway: DL-2,6-diaminopimelate from LL-2,6-diaminopimelate
Step 1 of 1: diaminopimelate epimerase (EC 5.1.1.7). Genes: dapF (SAMEA104719789_00805, A0A383TYN5)
  (2S,6S)-2,6-diaminopimelate = meso-2,6-diaminopimelate [RHEA:15393]
